EMBL GEMs Nocardioides terrae CGMCC 1 7056: Nucleotide Salvage Pathway
Organism: Nocardioides terrae CGMCC 1 7056
89 reactions and 59 genes.
The model file names no subsystems; reactions are grouped by the subsystem or pathway that their identifiers have in BiGG, VMH, KEGG or MetaCyc, so a group may be only a fragment of its pathway.

- Adenosine + H+ + H2O → Inosine + Ammonium in the cytosol. Adenosine deaminase (EC 3.5.4.4), encoded by WP_091124995.1 or WP_091126434.1.
- Inosine + Phosphate ⇌ Hypoxanthine + Alpha-D-Ribose 1-phosphate in the cytosol. Purine-nucleoside phosphorylase (Inosine) (EC 2.4.2.15), encoded by WP_091125683.1.
- H2O + Hypoxanthine + NAD+ → H+ + NADH + Xanthine in the cytosol. Hypoxanthine dehydrogenase (EC 1.17.1.4), encoded by WP_091125904.1.
- Phosphate + Xanthosine ⇌ Alpha-D-Ribose 1-phosphate + Xanthine in the cytosol. Purine-nucleoside phosphorylase (Xanthosine) (EC 2.4.2.1), encoded by WP_091125683.1.
- Adenosine + Phosphate ⇌ Adenine + Alpha-D-Ribose 1-phosphate in the cytosol. Purine-nucleoside phosphorylase (Adenosine) (EC 2.4.2.1), encoded by WP_091125683.1.
- Adenine + 5-Phospho-alpha-D-ribose 1-diphosphate → AMP + Diphosphate in the cytosol. Adenine phosphoribosyltransferase (EC 2.4.2.8), encoded by WP_091125395.1.
- Deoxyadenosine + Phosphate ⇌ 2-Deoxy-D-ribose 1-phosphate + Adenine in the cytosol. Purine-nucleoside phosphorylase (Deoxyadenosine) (EC 2.4.2.1), encoded by WP_091125683.1.
- Deoxyguanosine + Phosphate ⇌ 2-Deoxy-D-ribose 1-phosphate + Guanine in the cytosol. Purine-nucleoside phosphorylase (Deoxyguanosine) (EC 2.4.2.4), encoded by WP_091125683.1.
- Deoxyinosine + Phosphate ⇌ 2-Deoxy-D-ribose 1-phosphate + Hypoxanthine in the cytosol. Purine-nucleoside phosphorylase (Deoxyinosine) (EC 2.4.2.4), encoded by WP_091125683.1.
- Phosphate + Thymidine ⇌ 2-Deoxy-D-ribose 1-phosphate + Thymine in the cytosol. Thymidine phosphorylase (EC 2.4.2.4), encoded by WP_091124993.1.
- Hypoxanthine + 5-Phospho-alpha-D-ribose 1-diphosphate → IMP + Diphosphate in the cytosol. Hypoxanthine phosphoribosyltransferase (Hypoxanthine) (EC 2.4.2.8), encoded by WP_091122036.1.
- Guanine + H+ + H2O → Ammonium + Xanthine in the cytosol. Guanine deaminase (EC 3.5.4.3), encoded by WP_091119656.1.
- H2O + NAD+ + Xanthine → H+ + NADH + Urate in the cytosol. Xanthine dehydrogenase (EC 1.17.1.4), encoded by WP_091121924.1 or WP_091125904.1.
- Guanine + 5-Phospho-alpha-D-ribose 1-diphosphate → GMP + Diphosphate in the cytosol. Guanine phosphoribosyltransferase (EC 2.4.2.8), encoded by WP_091122036.1.
- ATP + GMP ⇌ ADP + GDP in the cytosol. Guanylate kinase (GMP:ATP) (EC 2.7.4.8), encoded by WP_091125229.1.
- Guanosine + Phosphate ⇌ Guanine + Alpha-D-Ribose 1-phosphate in the cytosol. Purine-nucleoside phosphorylase (Guanosine) (EC 2.4.2.15), encoded by WP_091125683.1.
- AMP + ATP ⇌ 2 ADP in the cytosol. Adenylate kinase (EC 2.7.4.3), encoded by WP_091125770.1.
- AMP + GTP ⇌ ADP + GDP in the cytosol. Adentylate kinase (GTP) (EC 2.7.4.4), encoded by WP_091125770.1.
- ATP → CAMP + Diphosphate in the cytosol. Adenylate cyclase (EC 4.6.1.1), encoded by WP_091120738.1 or WP_091123281.1.
- CAMP + H2O → AMP + H+ in the cytosol. 3',5'-cyclic-nucleotide phosphodiesterase (EC 3.1.4.53), encoded by WP_091120562.1 or WP_091124131.1 or WP_091124434.1.
- Adenosine + ATP → ADP + AMP + H+ in the cytosol. Adenosine kinase (EC 2.7.1.74), encoded by WP_091121373.1 or WP_091125770.1.
- ATP + H+ + H2O → ITP + Ammonium in the cytosol. ATP amine hydrolysis (spontaneous) (EC 3.5.4.18), spontaneous (no gene).
- AMP + ITP ⇌ ADP + IDP in the cytosol. Adentylate kinase (ITP), encoded by WP_091125770.1.
- H2O + ITP → H+ + IDP + Phosphate in the cytosol. Nucleoside-triphosphatase (ITP) (EC 3.6.1.5), encoded by WP_091119181.1.
- H2O + ITP → H+ + IMP + Diphosphate in the cytosol. Nucleoside triphosphate pyrophosphorylase (itp) (EC 3.6.1.8), encoded by WP_091125443.1 or WP_091126698.1.
- Cytosine + H+ + H2O → Ammonium + Uracil in the cytosol. Cytosine deaminase (EC 3.5.4.1), encoded by WP_091120825.1.
- 5-Phospho-alpha-D-ribose 1-diphosphate + Uracil → Diphosphate + UMP in the cytosol. Uracil phosphoribosyltransferase (EC 2.4.2.9), encoded by WP_091120574.1 or WP_091125202.1.
- ATP + UMP ⇌ ADP + UDP in the cytosol. UMP kinase (EC 2.7.4.4), encoded by WP_091123249.1 or WP_091126488.1.
- Cytidine + H+ + H2O → Ammonium + Uridine in the cytosol. Cytidine deaminase (EC 3.5.4.5), encoded by WP_091124988.1.
- ATP + Uridine → ADP + H+ + UMP in the cytosol. Uridine kinase  ATPUridine (EC 2.7.1.48), encoded by WP_091120393.1 or WP_091125415.1.
- GTP + Uridine → GDP + H+ + UMP in the cytosol. Uridine kinase (GTP:Uridine) (EC 2.7.1.48), encoded by WP_091120393.1 or WP_091125415.1.
- ATP + Cytidine → ADP + CMP + H+ in the cytosol. ATP:cytidine 5'-phosphotransferase (EC 2.7.1.48), encoded by WP_091120393.1 or WP_091125415.1.
- Cytidine + GTP → CMP + GDP + H+ in the cytosol. Cytidine kinase (GTP) (EC 2.7.1.48), encoded by WP_091120393.1 or WP_091125415.1.
- ATP + CMP ⇌ ADP + CDP in the cytosol. Cytidylate kinase (CMP) (EC 2.7.4.25), encoded by WP_091126488.1.
- ATP + CDP ⇌ ADP + CTP in the cytosol. Nucleoside-diphosphate kinase (ATP:CDP) (EC 2.7.4.6), encoded by WP_091122928.1.
- CTP + H2O → CDP + H+ + Phosphate in the cytosol. Nucleoside-triphosphatase (CTP) (EC 3.6.1.5), encoded by WP_091119181.1.
- CDP + Reduced thioredoxin → DCDP + H2O + Oxidized thioredoxin in the cytosol. Ribonucleoside-diphosphate reductase (CDP) (EC 1.17.4.1), encoded by WP_091118948.1 or WP_091122452.1 or WP_091126021.1 or (WP_091126430.1 and WP_091126469.1).
- ATP + DCMP ⇌ ADP + DCDP in the cytosol. Cytidylate kinase (dCMP) (EC 2.7.4.25), encoded by WP_091126488.1.
- ATP + DCDP ⇌ ADP + DCTP in the cytosol. Nucleoside-diphosphate kinase (ATP:dCDP) (EC 2.7.4.6), encoded by WP_091122928.1.
- DCTP + H+ + H2O → DUTP + Ammonium in the cytosol. DCTP deaminase (EC 3.5.4.13), encoded by WP_091120485.1.
- DUTP + H2O → DUMP + H+ + Diphosphate in the cytosol. DUTP diphosphatase (EC 3.6.1.23), encoded by WP_091121509.1 or WP_091124296.1 or WP_091126698.1.
- DUMP + 5,10-Methylenetetrahydrofolate → 7,8-Dihydrofolate + DTMP in the cytosol. Thymidylate synthase (EC 2.1.1.45), encoded by WP_091121608.1 or WP_091123767.1.
- ATP + DTMP ⇌ ADP + DTDP in the cytosol. DTMP kinase (EC 2.7.4.9), encoded by WP_091121898.1.
- ATP + DTDP ⇌ ADP + DTTP in the cytosol. Nucleoside-diphosphate kinase (ATP:dTDP) (EC 2.7.4.6), encoded by WP_091122928.1.
- DTTP + H2O → DTMP + H+ + Diphosphate in the cytosol. Nucleoside triphosphate pyrophosphorylase (dttp) (EC 3.6.1.19), encoded by WP_091124296.1 or WP_091126698.1.
- ATP + DUDP ⇌ ADP + DUTP in the cytosol. Nucleoside-diphosphate kinase (ATP:dUDP) (EC 2.7.4.6), encoded by WP_091122928.1.
- DCTP + H2O → DCMP + H+ + Diphosphate in the cytosol. Nucleoside triphosphate pyrophosphorylase (dctp) (EC 3.6.1.65), encoded by WP_091119993.1 or WP_091120317.1 or WP_091124296.1 or WP_091126447.1 or WP_091126698.1.
- CTP + H2O → CMP + H+ + Diphosphate in the cytosol. Nucleoside triphosphate pyrophosphorylase (ctp) (EC 3.6.1.8), encoded by WP_091119993.1 or WP_091120317.1 or WP_091124296.1 or WP_091126447.1 or WP_091126698.1.
- CTP + Reduced thioredoxin → DCTP + H2O + Oxidized thioredoxin in the cytosol. Ribonucleoside triphosphate reductase  CTP (EC 1.17.4.2), encoded by WP_091118948.1.
- Deoxyadenosine + H+ + H2O → Deoxyinosine + Ammonium in the cytosol. Deoxyadenosine deaminase (EC 3.5.4.4), encoded by WP_091126434.1.
- 2 GTP → 2 Diphosphate + Cyclic diguanosine monophosphate in the cytosol. Diguanylate cyclase, encoded by WP_091120072.1 or WP_091120615.1 or WP_091122813.1 or WP_091122816.1 or WP_091123392.1 or WP_091123509.1 or WP_091124630.1 or WP_091125544.1 or WP_091126316.1 or WP_091126483.1.
- GTP + 2 H2O → GMP + 2 H+ + 2 Phosphate in the cytosol. GTP diphosphohydrolase (EC 3.6.1.5), encoded by WP_091125398.1.
- GTP + H+ + H2O → Ammonium + XTP in the cytosol. GTP amine hydrolysis (spontaneous), spontaneous (no gene).
- H2O + XTP → H+ + Diphosphate + Xanthosine 5'-phosphate in the cytosol. Nucleoside triphosphate pyrophosphorylase (xtp) (EC 3.6.1.66), encoded by WP_091125443.1.
- GTP → 3',5'-Cyclic GMP + Diphosphate in the cytosol. Guanylate cyclase (EC 4.6.1.2), encoded by WP_091123281.1.
- 3',5'-Cyclic GMP + H2O → GMP + H+ in the cytosol. 3',5'-cyclic-nucleotide phosphodiesterase (EC 3.1.4.35), encoded by WP_091120562.1 or WP_091124131.1.
- H2O + 5-Phosphoguanylyl(3->5)guanosine → 2 GMP + H+ in the cytosol. Linear diguanylate phosphodiesterase, no gene assigned.
- ATP + GDP ⇌ ADP + GTP in the cytosol. Nucleoside-diphosphate kinase (ATP:GDP) (EC 2.7.4.6), encoded by WP_091122928.1.
- ATP + UDP ⇌ ADP + UTP in the cytosol. Nucleoside-diphosphate kinase (ATP:UDP) (EC 2.7.4.6), encoded by WP_091122928.1.
- H2O + UTP → H+ + Diphosphate + UMP in the cytosol. Nucleoside triphosphate pyrophosphorylase (utp) (EC 3.6.1.8), encoded by WP_091126698.1.
- Reduced thioredoxin + UTP → DUTP + H2O + Oxidized thioredoxin in the cytosol. Ribonucleoside triphosphate reductase  UTP (EC 1.17.4.2), encoded by WP_091118948.1.
- UTP + Flavodoxin (reduced) - obsolete → DUTP + H2O + Flavodoxin (oxidized) - obsolete in the cytosol. Ribonucleoside-triphosphate reductase (UTP) (flavodoxin), no gene assigned.
- ATP + H+ + Nicotinate D-ribonucleotide ⇌ Deamino-NAD+ + Diphosphate in the cytosol. Nicotinate-nucleotide adenylyltransferase (EC 2.7.7.18), encoded by WP_091118971.1.
- H2O + Xanthosine 5'-phosphate → Phosphate + Xanthosine in the periplasm. 5'-nucleotidase (XMP) (EC 3.1.3.5), encoded by WP_091122729.1.
- H2O + IMP → Inosine + Phosphate in the periplasm. 5'-nucleotidase (IMP) (EC 3.1.3.5), encoded by WP_091122729.1.
- H2O + UMP → Phosphate + Uridine in the periplasm. 5'-nucleotidase (UMP) (EC 3.1.3.5), encoded by WP_091122729.1.
- DCMP + H2O → Deoxycytidine + Phosphate in the periplasm. 5'-nucleotidase (dCMP) (EC 3.1.3.89), encoded by WP_091122729.1.
- CMP + H2O → Cytidine + Phosphate in the periplasm. 5'-nucleotidase (CMP) (EC 3.1.3.91), encoded by WP_091122729.1.
- DAMP + H2O → Deoxyadenosine + Phosphate in the periplasm. 5'-nucleotidase (dAMP) (EC 3.1.3.89), encoded by WP_091122729.1.
- AMP + H2O → Adenosine + Phosphate in the periplasm. 5'-nucleotidase (AMP) (EC 3.1.3.5), encoded by WP_091122729.1.
- DGMP + H2O → Deoxyguanosine + Phosphate in the periplasm. 5'-nucleotidase (dGMP) (EC 3.1.3.89), encoded by WP_091122729.1.
- GMP + H2O → Guanosine + Phosphate in the periplasm. 5'-nucleotidase (GMP) (EC 3.1.3.5), encoded by WP_091122729.1.
- GTP + H2O → GDP + H+ + Phosphate in the cytosol. Nucleoside-triphosphatase (GTP) (EC 3.6.5.6), encoded by WP_091119181.1.
- GTP + H2O → GMP + H+ + Diphosphate in the cytosol. Nucleoside triphosphate pyrophosphorylase (gtp) (EC 3.6.1.8), encoded by WP_091126698.1.
- ATP + H2O → AMP + H+ + Diphosphate in the cytosol. Nucleoside triphosphate pyrophosphorylase (atp) (EC 3.6.1.8), encoded by WP_091126698.1.
- GTP + H2O → Guanosine + Inorganic triphosphate in the cytosol. Nucleoside triphosphate tripolyhydrolase, encoded by WP_091118852.1.
- ADP + Reduced thioredoxin → DADP + H2O + Oxidized thioredoxin in the cytosol. Ribonucleoside-diphosphate reductase (ADP) (EC 1.17.4.1), encoded by WP_091118948.1 or WP_091122452.1 or WP_091126021.1 or (WP_091126430.1 and WP_091126469.1).
- ATP + DAMP ⇌ ADP + DADP in the cytosol. Deoxyadenylate kinase (EC 2.7.4.3), encoded by WP_091125770.1 or WP_091126008.1.
- ATP + DADP ⇌ ADP + DATP in the cytosol. Nucleoside-diphosphate kinase (ATP:dADP) (EC 2.7.4.6), encoded by WP_091122928.1.
- DATP + H2O → DAMP + H+ + Diphosphate in the cytosol. Nucleoside triphosphate pyrophosphorylase (datp) (EC 3.6.1.19), encoded by WP_091126698.1.
- GDP + Reduced thioredoxin → DGDP + H2O + Oxidized thioredoxin in the cytosol. Ribonucleoside-diphosphate reductase (GDP) (EC 1.17.4.1), encoded by WP_091118948.1 or WP_091122452.1 or WP_091126021.1 or (WP_091126430.1 and WP_091126469.1).
- ATP + DGMP ⇌ ADP + DGDP in the cytosol. Deoxyguanylate kinase (dGMP:ATP) (EC 2.7.4.8), encoded by WP_091125229.1.
- ATP + DGDP ⇌ ADP + DGTP in the cytosol. Nucleoside-diphosphate kinase (ATP:dGDP) (EC 2.7.4.6), encoded by WP_091122928.1.
- DGTP + H2O → DGMP + H+ + Diphosphate in the cytosol. Nucleoside triphosphate pyrophosphorylase (dgtp) (EC 3.6.1.19), encoded by WP_091126698.1.
- DGTP + H2O → Deoxyguanosine + Inorganic triphosphate in the cytosol. Nucleoside triphosphate tripolyhydrolase (EC 3.1.5.1), encoded by WP_091118852.1.
- Reduced thioredoxin + UDP → DUDP + H2O + Oxidized thioredoxin in the cytosol. Ribonucleoside-diphosphate reductase (UDP) (EC 1.17.4.1), encoded by WP_091118948.1 or WP_091122452.1 or WP_091126021.1 or (WP_091126430.1 and WP_091126469.1).
- ATP + Reduced thioredoxin → DATP + H2O + Oxidized thioredoxin in the cytosol. Ribonucleoside triphosphate reductase  ATP (EC 1.17.4.2), encoded by WP_091118948.1.
- GTP + Reduced thioredoxin → DGTP + H2O + Oxidized thioredoxin in the cytosol. Ribonucleoside triphosphate reductase  GTP (EC 1.17.4.2), encoded by WP_091118948.1.
- ATP + Thymidine → ADP + DTMP + H+ in the cytosol. Thymidine kinase (ATP:thymidine) (EC 2.7.1.21), encoded by WP_091120988.1.